Organism: Homo sapiens

Components:
1. ZNF253 (Zinc finger protein 253, UniProt O75346)
2. FAXC (Failed axon connections homolog, UniProt Q5TGI0)
3. NIPBL (Nipped-B-like protein, UniProt Q6KC79)
4. PGBD2 (PiggyBac transposable element-derived protein 2, UniProt Q6P3X8)
5. TEX2 (Testis-expressed protein 2, UniProt Q8IWB9)
6. MAU2 (MAU2 chromatid cohesion factor homolog, UniProt Q9Y6X3)

hu.MAP: huMAP3_05065.1
Evidence: machine learning method evidence used in automatic assertion (ECO:0008004)

Complex: Predicted complex FAXC-MAU2-NIPBL-PGBD2 and others
Complex Portal accession: CPX-14439